# Butanoate metabolism - Alkalihalobacillus phoenicis
KEGG pathway aphe00650
Organism: Alkalihalobacillus phoenicis (Prokaryotes > Bacteria > Bacilli > Alkalihalobacillus)
Genes are placed on KEGG's reference pathway by orthology. The organism may not use every step.
Only part of this genome's gene assignments is listed here.
Class: Metabolism > Carbohydrate metabolism

## Reactions
* Succinate <=> Fumarate. Quinone + Succinate <=> Hydroquinone + Fumarate (R02164, EC 1.3.5.1). Catalysed by succinate dehydrogenase iron-sulfur subunit: sdhB (AA0017_02585).
* Pyruvate => (S)-2-Acetolactate. (S)-2-Acetolactate + CO2 <=> 2 Pyruvate (R00226, EC 2.2.1.6). Catalysed by acetolactate synthase I/II/III large subunit: ilvB (AA0017_02730); acetolactate synthase I/III small subunit: ilvN (AA0017_02735).
